Organism: Rosa chinensis
Source: RchinensisCyc enzyme list, placed on PMN pathways by enzyme name (computationally predicted pathway/genome database)

Reaction steps:
1. L-quinate + (E)-4-coumaroyl-CoA => trans-5-O-(4-coumaroyl)-D-quinate + coenzyme A (EC 2.3.1.133)
   enzyme: hydroxycinnamoyl-CoA quinate hydroxycinnamoyltransferase, encoded by RcHm_v2.0_Chr3g0451351
2. shikimate + (E)-4-coumaroyl-CoA => 4-coumaroylshikimate + coenzyme A (EC 2.3.1.133)
   enzyme: shikimate O-hydroxycinnamoyltransferase, encoded by RcHm_v2.0_Chr1g0377941, RcHm_v2.0_Chr5g0066491, RcHm_v2.0_Chr5g0066541, RcHm_v2.0_Chr5g0066631, RcHm_v2.0_Chr5g0066641, RcHm_v2.0_Chr5g0066671, RcHm_v2.0_Chr5g0066711, RcHm_v2.0_Chr5g0066721, RcHm_v2.0_Chr5g0066761, RcHm_v2.0_Chr5g0066771, RcHm_v2.0_Chr5g0066791, RcHm_v2.0_Chr5g0066811, RcHm_v2.0_Chr3g0463721, RcHm_v2.0_Chr5g0081061, RcHm_v2.0_Chr5g0081111, RcHm_v2.0_Chr2g0132521, RcHm_v2.0_Chr2g0132571, RcHm_v2.0_Chr2g0132581, RcHm_v2.0_Chr2g0132601, RcHm_v2.0_Chr2g0132651, RcHm_v2.0_Chr6g0308291, RcHm_v2.0_Chr6g0308301, RcHm_v2.0_Chr6g0308421, RcHm_v2.0_Chr2g0106091, RcHm_v2.0_Chr2g0106111, RcHm_v2.0_Chr2g0106181, RcHm_v2.0_Chr2g0106441
3. 4-coumaroylshikimate + NADPH + dioxygen + H+ => 5-O-caffeoylshikimate + NADP+ + H2O (EC 1.14.13.36)
   enzyme: p-coumaroyl ester 3'-hydroxylase, encoded by RcHm_v2.0_Chr4g0421111
4. 5-O-caffeoylshikimate + coenzyme A => (E)-caffeoyl-CoA + shikimate (EC 2.3.1)
   enzyme: caffeoyl-CoA:shikimate O-(hydroxycinnamoyl)transferase, encoded by RcHm_v2.0_Chr1g0369491
5. H+ + trans-5-O-(4-coumaroyl)-D-quinate + dioxygen + NADPH => chlorogenate + H2O + NADP+ (EC 1.14.13.36)
   enzyme: trans-5-O-(4-coumaroyl)-D-quinate,NADPH:oxygen oxidoreductase (3-hydroxylating), encoded by RcHm_v2.0_Chr4g0421111
   follows step 1
6. chlorogenate + coenzyme A <=> (E)-caffeoyl-CoA + L-quinate (EC 2.3.1)
   no enzyme is linked to this step in the database
7. S-adenosyl-L-methionine + (E)-caffeoyl-CoA => H+ + feruloyl-CoA + S-adenosyl-L-homocysteine (EC 2.1.1.104)
   enzyme: caffeoyl-CoA O-methyltransferase, encoded by RcHm_v2.0_Chr5g0027561, RcHm_v2.0_Chr3g0467881, RcHm_v2.0_Chr2g0092621, RcHm_v2.0_Chr2g0092631, RcHm_v2.0_Chr2g0092641, RcHm_v2.0_Chr2g0092651, RcHm_v2.0_Chr2g0092661, RcHm_v2.0_Chr2g0092671, RcHm_v2.0_Chr2g0092701, RcHm_v2.0_Chr2g0092711, RcHm_v2.0_Chr2g0092721, RcHm_v2.0_Chr2g0093901, RcHm_v2.0_Chr2g0093911, RcHm_v2.0_Chr6g0256691, RcHm_v2.0_Chr2g0102321
   follows step 4

Genes (45): RcHm_v2.0_Chr3g0451351, RcHm_v2.0_Chr1g0377941, RcHm_v2.0_Chr5g0066491, RcHm_v2.0_Chr5g0066541, RcHm_v2.0_Chr5g0066631, RcHm_v2.0_Chr5g0066641, RcHm_v2.0_Chr5g0066671, RcHm_v2.0_Chr5g0066711, RcHm_v2.0_Chr5g0066721, RcHm_v2.0_Chr5g0066761, RcHm_v2.0_Chr5g0066771, RcHm_v2.0_Chr5g0066791, RcHm_v2.0_Chr5g0066811, RcHm_v2.0_Chr3g0463721, RcHm_v2.0_Chr5g0081061, RcHm_v2.0_Chr5g0081111, RcHm_v2.0_Chr2g0132521, RcHm_v2.0_Chr2g0132571, RcHm_v2.0_Chr2g0132581, RcHm_v2.0_Chr2g0132601, RcHm_v2.0_Chr2g0132651, RcHm_v2.0_Chr6g0308291, RcHm_v2.0_Chr6g0308301, RcHm_v2.0_Chr6g0308421, RcHm_v2.0_Chr2g0106091, RcHm_v2.0_Chr2g0106111, RcHm_v2.0_Chr2g0106181, RcHm_v2.0_Chr2g0106441, RcHm_v2.0_Chr4g0421111, RcHm_v2.0_Chr1g0369491, RcHm_v2.0_Chr5g0027561, RcHm_v2.0_Chr3g0467881, RcHm_v2.0_Chr2g0092621, RcHm_v2.0_Chr2g0092631, RcHm_v2.0_Chr2g0092641, RcHm_v2.0_Chr2g0092651, RcHm_v2.0_Chr2g0092661, RcHm_v2.0_Chr2g0092671, RcHm_v2.0_Chr2g0092701, RcHm_v2.0_Chr2g0092711, RcHm_v2.0_Chr2g0092721, RcHm_v2.0_Chr2g0093901, RcHm_v2.0_Chr2g0093911, RcHm_v2.0_Chr6g0256691, RcHm_v2.0_Chr2g0102321

This is the pathway chlorogenic acid biosynthesis I

Identifier: PWY-6039
Pathway class: Cinnamate Biosynthesis
Linked pathways: (E)-4-coumaroyl-CoA -> phenylpropanoid biosynthesis, initial reactions
Evidence in the reference record: computational

Summary (from the reference record of this pathway):
Chlorogenic acids (CGAs) are a group of soluble phenolic compounds that are produced by a variety of plants, including Coffea canephora (robusta coffee). CGAs include esters formed between certain hydroxycinnamic acids and quinate or its derivative shikimate. The most common CGA compound is 5-caffeoylquinate (5-CQA) [PMID 17333503]. Other main groups of CGAs identified in green coffee beans include other CQA isomers, as well as dicaffeoylquinic and feruloylquinic acid isomers [PMID 12861362]. CGAs fulfil various physiological roles in plants. For example, they are known to be involved in the protection of plants from abiotic stresses such as UV damage and in increased resistance to bacterial infections [PMID 15107863]. Biosynthesis of 5-CQA can be catalyzed by the cytochrome P450 enzyme, CYP98A36. However, that enzyme can only hydroxylate the chlorogenic acid precursor 4-coumaroyl quinate. Another enzyme, CYP98A35, is able to metabolize both 4-coumaroyl quinate and 4-coumaroylshikimate with the same efficiency. CGA biosynthesis and accumulation occurred mainly in the shoot tip and in the phloem of the vascular bundles. The biosynthetic activity of chlorogenic acids was clearly reduced in ripening and ripe seeds, especially in Coffea canephora [PMID 18069248]. An alternate pathway for CGA biosynthesis is described in chlorogenic acid biosynthesis II.
